One subsystem of Minicystis-rosea (paromita98/RECONSTRUCTION-OF-GENOME-SCALE-METABOLIC-MODEL), a genome-scale metabolic model of Minicystis rosea: 43 reactions and 16 genes.

reaction | equation | compartment | EC | gene rule | PMID
2,5-dioxopentanoate:NADP+ 5-oxidoreductase | H2O + NADP + 2,5-Dioxopentanoate ⇌ 2 H+ + 2-Oxoglutarate + NADPH | cytosol | 1.2.1.3, 1.1.1.70 | NZ_CP016211_1_13020387_13018873 or NZ_CP016211_1_14442815_14441388 or NZ_CP016211_1_15517313_15515907 or NZ_CP016211_1_2847230_2848525 or NZ_CP016211_1_6107594_6108952 or NZ_CP016211_1_6728941_6727532 | -
L-Tryptophan decarboxy-lyase | H+ + L-Tryptophan → CO2 + Tryptamine | cytosol | 4.1.1.28, 4.1.1.105 | NZ_CP016211_1_11373422_11374807 or NZ_CP016211_1_15368394_15369776 | -
Tryptamine:oxygen oxidoreductase(deaminating)(flavin-containing) | H2O + O2 + Tryptamine → H2O2 + NH3 + Indoleacetaldehyde | cytosol | 1.4.3.4, 1.4.3.9 | NZ_CP016211_1_7279936_7278818 | -
Indole-3-acetaldehyde:NAD+ oxidoreductase | H2O + NAD + Indoleacetaldehyde ⇌ 2 H+ + NADH + Indoleacetate | cytosol | 1.2.1.3, 1.1.1.70 | NZ_CP016211_1_13020387_13018873 or NZ_CP016211_1_15517313_15515907 or NZ_CP016211_1_2847230_2848525 or NZ_CP016211_1_6107594_6108952 or NZ_CP016211_1_6728941_6727532 | -
indole-3-ethanol:NADP+ oxidoreductase | NADP + Tryptophol ⇌ H+ + NADPH + Indoleacetaldehyde | cytosol | 1.1.1.2 | NZ_CP016211_1_14746167_14745130 or NZ_CP016211_1_1735056_1736078 or NZ_CP016211_1_7099218_7100222 or NZ_CP016211_1_7223406_7222429 | -
Acetaldehyde:NAD+ oxidoreductase | H2O + NAD + Acetaldehyde → 2 H+ + NADH + Acetate | cytosol | 1.2.1.3, 1.1.1.70 | NZ_CP016211_1_13020387_13018873 or NZ_CP016211_1_15517313_15515907 or NZ_CP016211_1_2847230_2848525 or NZ_CP016211_1_6107594_6108952 or NZ_CP016211_1_6728941_6727532 | -
3-aminopropanal:NAD+ oxidoreductase | 2 H+ + NADH + beta-Alanine ⇌ H2O + NAD + 3-Aminopropanal | cytosol | 1.2.1.3, 1.1.1.70 | NZ_CP016211_1_13020387_13018873 or NZ_CP016211_1_14442815_14441388 or NZ_CP016211_1_15517313_15515907 or NZ_CP016211_1_2847230_2848525 or NZ_CP016211_1_6107594_6108952 or NZ_CP016211_1_6728941_6727532 | -
D-Glyceraldehyde:NAD+ oxidoreductase | H2O + NAD + D-Glyceraldehyde → 2 H+ + NADH + Glycerate | cytosol | 1.2.1.3, 1.1.1.70 | NZ_CP016211_1_13020387_13018873 or NZ_CP016211_1_15517313_15515907 or NZ_CP016211_1_2847230_2848525 or NZ_CP016211_1_6107594_6108952 or NZ_CP016211_1_6728941_6727532 | -
4-Aminobutyraldehyde:NAD+ oxidoreductase | H2O + NADP + 4-Aminobutanal → 2 H+ + NADPH + GABA | cytosol | 1.2.1.3, 1.1.1.70 | NZ_CP016211_1_13020387_13018873 or NZ_CP016211_1_15517313_15515907 or NZ_CP016211_1_2847230_2848525 or NZ_CP016211_1_6107594_6108952 or NZ_CP016211_1_6728941_6727532 | -
Tyramine:oxygen oxidoreductase(deaminating)(flavin-containing) | H2O + O2 + Tyramine → H2O2 + NH3 + 4-Hydroxyphenylacetaldehyde | cytosol | 1.4.3.4, 1.4.3.9 | NZ_CP016211_1_7279936_7278818 | -
Aminoacetone:oxygen oxidoreductase(deaminating)(flavin-containing) | H2O + O2 + Aminoacetone → H2O2 + NH3 + 2-Oxopropanal | cytosol | 1.4.3.4, 1.4.3.9 | NZ_CP016211_1_7279936_7278818 | -
4-[(1R)-2-Amino-1-hydroxyethyl]-1,2-benzenediol:oxygen oxidoreductase(deaminating)(flavin-containing) | H2O + O2 + Arterenol → H2O2 + NH3 + 3,4-Dihydroxymandelaldehyde | cytosol | 1.4.3.4, 1.4.3.9 | NZ_CP016211_1_7279936_7278818 | -
3,4-Dihydroxymandelaldehyde:NAD+ oxidoreductase | H2O + NAD + 3,4-Dihydroxymandelaldehyde ⇌ 2 H+ + NADH + Dihydroxymandelic acid | cytosol | 1.2.1.3, 1.1.1.70 | NZ_CP016211_1_13020387_13018873 or NZ_CP016211_1_15517313_15515907 or NZ_CP016211_1_2847230_2848525 or NZ_CP016211_1_6107594_6108952 or NZ_CP016211_1_6728941_6727532 | -
4-aminobutanal:NAD+ 1-oxidoreductase | H2O + NAD + 4-Aminobutanal → 2 H+ + NADH + GABA | cytosol | 1.2.1.3, 1.1.1.70 | NZ_CP016211_1_13020387_13018873 or NZ_CP016211_1_14442815_14441388 or NZ_CP016211_1_15517313_15515907 or NZ_CP016211_1_2847230_2848525 or NZ_CP016211_1_6107594_6108952 or NZ_CP016211_1_6728941_6727532 | -
Phenethylamine:oxygen oxidoreductase (deaminating) | H2O + O2 + Phenethylamine → H2O2 + NH3 + alpha-Tolualdehyde | cytosol | 1.4.3.4, 1.4.3.9 | NZ_CP016211_1_7279936_7278818 | -
5-Hydroxytryptamine:oxygen oxidoreductase(deaminating)(flavin-containing) | H2O + O2 + Serotonin → H2O2 + NH3 + 5-Hydroxyindoleacetaldehyde | cytosol | 1.4.3.4, 1.4.3.9 | NZ_CP016211_1_7279936_7278818 | -
5-Hydroxyindoleacetaldehyde:NAD+ oxidoreductase | H2O + NAD + 5-Hydroxyindoleacetaldehyde ⇌ 2 H+ + NADH + 5-Hydroxyindoleacetate | cytosol | 1.2.1.3, 1.1.1.70 | NZ_CP016211_1_13020387_13018873 or NZ_CP016211_1_15517313_15515907 or NZ_CP016211_1_2847230_2848525 or NZ_CP016211_1_6107594_6108952 or NZ_CP016211_1_6728941_6727532 | -
4-[(1R)-1-Hydroxy-2-(methylamino)ethyl]-1,2-benzenediol:oxygen oxidoreductase(deaminating)(flavin-containing) | H2O + O2 + L-Adrenaline → H2O2 + Methanamine + 3,4-Dihydroxymandelaldehyde | cytosol | 1.4.3.4, 1.4.3.9 | NZ_CP016211_1_7279936_7278818 | -
2-Propyn-1-al:NAD+ oxidoreductase | H2O + NAD + 2-Propyn-1-al ⇌ 2 H+ + NADH + Propynoate | cytosol | 1.2.1.3, 1.1.1.70 | NZ_CP016211_1_13020387_13018873 or NZ_CP016211_1_15517313_15515907 or NZ_CP016211_1_2847230_2848525 or NZ_CP016211_1_6107594_6108952 or NZ_CP016211_1_6728941_6727532 | -
D-Glucuronolactone:NAD+ oxidoreductase | 2 H2O + NAD + Glucurone → 3 H+ + NADH + D-Glucarate | cytosol | 1.2.1.3, 1.1.1.70 | NZ_CP016211_1_13020387_13018873 or NZ_CP016211_1_15517313_15515907 or NZ_CP016211_1_2847230_2848525 or NZ_CP016211_1_6107594_6108952 or NZ_CP016211_1_6728941_6727532 | -
4-Trimethylammoniobutanal:NAD+ 1-oxidoreductase | H2O + NAD + 4-Trimethylammoniobutanal ⇌ 2 H+ + NADH + gamma-butyrobetaine | cytosol | 1.2.1.3, 1.1.1.70 | NZ_CP016211_1_13020387_13018873 or NZ_CP016211_1_14442815_14441388 or NZ_CP016211_1_15517310_15515874 or NZ_CP016211_1_2847230_2848525 or NZ_CP016211_1_3995196_3993784 or NZ_CP016211_1_6107579_6108919 or NZ_CP016211_1_6728941_6727532 | -
(S)-Methylmalonate semialdehyde:NAD+ oxidoreductase | H2O + NAD + 3-Oxo-2-methylpropanoate ⇌ 2 H+ + NADH + Methylmalonate | cytosol | 1.2.1.3, 1.1.1.70 | NZ_CP016211_1_13020387_13018873 or NZ_CP016211_1_15517313_15515907 or NZ_CP016211_1_2847230_2848525 or NZ_CP016211_1_6107594_6108952 or NZ_CP016211_1_6728941_6727532 | -
N-Acetylputrescine:oxygen oxidoreductase(deaminating)(flavin-containing) | H2O + O2 + N-Acetylputrescine → H2O2 + NH3 + N4-Acetylaminobutanal | cytosol | 1.4.3.4, 1.4.3.9 | NZ_CP016211_1_7279936_7278818 | -
N4-Acetylaminobutanal:NAD+ oxidoreductase | H2O + NAD + N4-Acetylaminobutanal ⇌ 2 H+ + NADH + 4-Acetamidobutanoate | cytosol | 1.2.1.3, 1.1.1.70 | NZ_CP016211_1_13020387_13018873 or NZ_CP016211_1_15517313_15515907 or NZ_CP016211_1_2847230_2848525 or NZ_CP016211_1_6107594_6108952 or NZ_CP016211_1_6728941_6727532 | -
Imidazole acetaldehyde:NAD+ oxidoreductase | H2O + NAD + Imidazole acetaldehyde ⇌ 2 H+ + NADH + 4-Imidazoleacetate | cytosol | 1.2.1.3, 1.1.1.70 | NZ_CP016211_1_13020387_13018873 or NZ_CP016211_1_15517313_15515907 or NZ_CP016211_1_2847230_2848525 or NZ_CP016211_1_6107594_6108952 or NZ_CP016211_1_6728941_6727532 | -
4-(2-Aminoethyl)-1,2-benzenediol:oxygen oxidoreductase(deaminating)(flavin-containing) | H2O + O2 + Dopamine → H2O2 + NH3 + Protocatechuatealdehyde | cytosol | 1.4.3.4, 1.4.3.9 | NZ_CP016211_1_7279936_7278818 | -
3,4-Dihydroxyphenylacetaldehyde:NAD+ oxidoreductase | H2O + NAD + Protocatechuatealdehyde ⇌ 2 H+ + NADH + Homoprotocatechuate | cytosol | 1.2.1.3, 1.1.1.70 | NZ_CP016211_1_13020387_13018873 or NZ_CP016211_1_15517313_15515907 or NZ_CP016211_1_2847230_2848525 or NZ_CP016211_1_6107594_6108952 or NZ_CP016211_1_6728941_6727532 | -
3alpha,7alpha-Dihydroxy-5beta-cholestan-26-al:NAD+ oxidoreductase | H2O + NAD + 3alpha,7alpha-Dihydroxy-5beta-cholestan-26-al ⇌ 2 H+ + NADH + 3alpha,7alpha-Dihydroxy-5beta-cholestanate | cytosol | 1.2.1.3, 1.1.1.70 | NZ_CP016211_1_13020387_13018873 or NZ_CP016211_1_15517313_15515907 or NZ_CP016211_1_2847230_2848525 or NZ_CP016211_1_6107594_6108952 or NZ_CP016211_1_6728941_6727532 | -
N-Methylhistamine:oxygen oxidoreductase (deaminating) (copper-containing) | H2O + O2 + 3-Methylhistamine → H2O2 + NH3 + Methylimidazoleacetaldehyde | cytosol | 1.4.3.4, 1.4.3.9 | NZ_CP016211_1_7279936_7278818 | -
3-Methoxytyramine:oxygen oxidoreductase (deaminating) (copper-containing) | H2O + O2 + 3-Methoxytyramine → H2O2 + NH3 + 3-Methoxy-4-hydroxyphenylacetaldehyde | cytosol | 1.4.3.4, 1.4.3.9 | NZ_CP016211_1_7279936_7278818 | -
L-Normetanephrine:oxygen oxidoreductase (deaminating) (copper-containing) | H2O + O2 + L-Normetanephrine → H2O2 + NH3 + 3-Methoxy-4-hydroxyphenylglycolaldehyde | cytosol | 1.4.3.4, 1.4.3.9 | NZ_CP016211_1_7279936_7278818 | -
3-Methoxy-4-hydroxyphenylglycolaldehyde:NAD+ oxidoreductase | H2O + NAD + 3-Methoxy-4-hydroxyphenylglycolaldehyde ⇌ 2 H+ + NADH + Vanillylmandelic acid | cytosol | 1.2.1.3, 1.1.1.70 | NZ_CP016211_1_13020387_13018873 or NZ_CP016211_1_15517313_15515907 or NZ_CP016211_1_2847230_2848525 or NZ_CP016211_1_6107594_6108952 or NZ_CP016211_1_6728941_6727532 | -
L-Metanephrine:oxygen oxidoreductase (deaminating) (flavin-containing) | H2O + O2 + L-Metanephrine → H2O2 + Methanamine + 3-Methoxy-4-hydroxyphenylglycolaldehyde | cytosol | 1.4.3.4, 1.4.3.9 | NZ_CP016211_1_7279936_7278818 | -
3-Hydroxykynurenamine:oxygen oxidoreductase(deaminating)(flavin-containing) | O2 + 3-Hydroxykynurenamine → H2O2 + NH3 + Quinoline-4,8-diol | cytosol | 1.4.3.4, 1.4.3.9 | NZ_CP016211_1_7279936_7278818 | -
5-Hydroxykynurenamine:oxygen oxidoreductase(deaminating)(flavin-containing) | O2 + 5-Hydroxykynurenamine → H2O2 + NH3 + Quinoline-4,6-diol | cytosol | 1.4.3.4, 1.4.3.9 | NZ_CP016211_1_7279936_7278818 | -
Chloroacetaldehyde:NAD+ oxidoreductase | H2O + NAD + 2-Chloroethanal ⇌ 2 H+ + NADH + Chloroacetic acid | cytosol | 1.2.1.3, 1.1.1.70 | NZ_CP016211_1_13020387_13018873 or NZ_CP016211_1_15517313_15515907 or NZ_CP016211_1_2847230_2848525 or NZ_CP016211_1_6107594_6108952 or NZ_CP016211_1_6728941_6727532 | -
Aldehyde:NAD+ oxidoreductase | H2O + NAD + Perillaldehyde ⇌ 2 H+ + NADH + Perillic acid | cytosol | 1.2.1.3, 1.1.1.70 | NZ_CP016211_1_13020387_13018873 or NZ_CP016211_1_15517313_15515907 or NZ_CP016211_1_2847230_2848525 or NZ_CP016211_1_6107594_6108952 or NZ_CP016211_1_6728941_6727532 | -
1-octanal dehydrogenase (NAD+) | H2O + NAD + octanal ⇌ 2 H+ + NADH + octanoate | cytosol | 1.2.1.3, 1.1.1.70 | NZ_CP016211_1_13020387_13018873 or NZ_CP016211_1_15517313_15515907 or NZ_CP016211_1_2847230_2848525 or NZ_CP016211_1_6107594_6108952 or NZ_CP016211_1_6728941_6727532 | -
fatty aldehyde dehydrogenase | H2O + NAD + 1-Octanal ⇌ 2 H+ + NADH + octanoate | cytosol | 1.2.1.3, 1.1.1.70 | NZ_CP016211_1_13020387_13018873 or NZ_CP016211_1_15517313_15515907 or NZ_CP016211_1_2847230_2848525 or NZ_CP016211_1_6107594_6108952 or NZ_CP016211_1_6728941_6727532 | -
didemethylcitalopram:oxygen oxidoreductase(deaminating)(flavin-containing) | H2O + O2 + Didemethylcitalopram → H2O2 + NH3 + Citalopram aldehyde | cytosol | 1.4.3.4, 1.4.3.9 | NZ_CP016211_1_7279936_7278818 | -
Citalopram:oxygen oxidoreductase(deaminating)(flavin-containing) | H2O + O2 + Citalopram → H2O2 + Citalopram aldehyde + (CH3)2NH | cytosol | 1.4.3.4, 1.4.3.9 | NZ_CP016211_1_7279936_7278818 | -
Demethylcitalopram:oxygen oxidoreductase(deaminating)(flavin-containing) | H2O + O2 + Demethylcitalopram → H2O2 + Methanamine + Citalopram aldehyde | cytosol | 1.4.3.4, 1.4.3.9 | NZ_CP016211_1_7279936_7278818 | -
3-Butyn-1-al:NAD+ oxidoreductase | H2O + NAD + 3-Butyn-1-al ⇌ 2 H+ + NADH + 3-Butynoate | cytosol | 1.2.1.3, 1.1.1.70 | NZ_CP016211_1_13020387_13018873 or NZ_CP016211_1_15517313_15515907 or NZ_CP016211_1_2847230_2848525 or NZ_CP016211_1_6107594_6108952 or NZ_CP016211_1_6728941_6727532 | -

Genes: NZ_CP016211_1_13020387_13018873, NZ_CP016211_1_14442815_14441388, NZ_CP016211_1_15517313_15515907, NZ_CP016211_1_2847230_2848525, NZ_CP016211_1_6107594_6108952, NZ_CP016211_1_6728941_6727532, NZ_CP016211_1_11373422_11374807, NZ_CP016211_1_15368394_15369776, NZ_CP016211_1_7279936_7278818, NZ_CP016211_1_14746167_14745130, NZ_CP016211_1_1735056_1736078, NZ_CP016211_1_7099218_7100222, NZ_CP016211_1_7223406_7222429, NZ_CP016211_1_15517310_15515874, NZ_CP016211_1_3995196_3993784, NZ_CP016211_1_6107579_6108919

Subsystem: L-tryptophan degradation X (mammalian, via tryptamine)